FMN biosynthesis in Porphyromonas somerae

Class: Cofactor biosynthesis. Proteins placed by automatic annotation (unreviewed entries).

Sub-pathway: FMN from riboflavin (ATP route)
Step 1 of 1: riboflavin kinase (EC 2.7.1.26); FAD synthase (EC 2.7.7.2). Genes: HMPREF3185_00048 (A0A134BG97)
  riboflavin + ATP = FMN + ADP + H(+) [RHEA:14357]
  FMN + ATP + H(+) = FAD + diphosphate [RHEA:17237]
